# Cationic antimicrobial peptide (CAMP) resistance - Saccharomonospora xinjiangensis
KEGG pathway sacc01503
Organism: Saccharomonospora xinjiangensis (Prokaryotes > Bacteria > Actinomycetota > Saccharomonospora)
The steps and any description are KEGG's general ones. This genome's genes are matched to them by orthology.
Class: Human Diseases > Drug resistance: antimicrobial

Cationic antimicrobial peptides (CAMPs) play an important role in host defense against microbial infection and are key components of the innate immune response. These are found among all classes of life ranging from prokaryotes to humans. In addition to the natural peptides, thousands of synthetic variants have been produced. CAMPs weaken the integrity of the bacterial inner and outer membranes and subsequently kill bacterial cells. On the other hand, bacteria have developed a number of mechanisms against CAMPs. These resistance mechanisms include decreased affinity to CAMPs by substitution of anionic cell surface constituents with cationic molecules; biosynthesis and crosslinking of cell envelope components; external trapping mechanisms that bind or neutralize the CAMPs by direct secretion of proteins, or the release of CAMPs binding molecules from the host cell surface; membrane efflux pumps; and production of peptidases.

Genes:
* lytC (EYD13_21970): N-acetylmuramoyl-L-alanine amidase LytC precursor [K01448; EC 3.5.1.28]
* degP1 (EYD13_03610): Periplasmic serine endoprotease DegP precursor [K04771; EC 3.4.21.107]
* ppiA (EYD13_00165): Peptidyl-prolyl cis-trans isomerase A [K03767; EC 5.2.1.8]
